One subsystem of AGORA2 Blastococcus massiliensis AP3, a genome-scale metabolic model of Blastococcus massiliensis AP3, version 2.01: 8 reactions and 13 genes.

1. Hexosaminidase, EC 3.2.1.52
   N,N-diacetylchitobiose + H2O ⇌ 2 N-acetyl-D-glucosamine  (cytosol)
   Genes: g.208017.CDS.3341

2. N-acetylmannosamine 6-phosphate epimerase, EC 5.1.3.9
   N-acetyl-D-mannosamine 6-phosphate(2-) ⇌ N-acetyl-D-glucosamine 6-phosphate(2-)  (cytosol)
   Genes: g.208017.CDS.2074

3. Glutamine-Fructose-6-Phosphate Transaminase, EC 2.6.1.16
   D-Fructose 6-phosphate + L-glutamine → D-Glucosamine 6-phosphate + L-glutamate  (cytosol)
   Genes: g.208017.CDS.2547

4. UDP-N-Acetylglucosamine Diphosphorylase, EC 2.7.7.23
   N-Acetyl-D-glucosamine 1-phosphate + H+ + UTP → Diphosphate + UDP-N-acetyl-alpha-D-glucosamine(2-)  (cytosol)
   Genes: (g.208017.CDS.1329 and g.208017.CDS.1329) or (g.208017.CDS.1159 or g.208017.CDS.1115)

5. UDP-N-acetylglucosamine 2-epimerase, EC 5.1.3.14
   UDP-N-acetyl-alpha-D-glucosamine(2-) ⇌ UDP-N-acetyl-D-mannosamine  (cytosol)

6. beta-1,4-N-acetylmannosaminyltransferase, EC 2.4.1.187
   UDP-N-acetyl-D-mannosamine + Undecaprenyl diphospho N-acetyl-glucosamine ⇌ N-Acetyl-beta-D-mannosaminyl-1,4-N-acetyl-D- glucosaminyldiphosphoundecaprenol + H+ + UDP  (cytosol)

7. UDP-N-Acetylglucosamine 4-Epimerase, EC 5.1.3.7
   UDP-N-acetyl-alpha-D-glucosamine(2-) ⇌ UDP-N-acetyl-D-galactosamine(2-)  (cytosol)
   Genes: g.208017.CDS.3585 or g.208017.CDS.2148 or g.208017.CDS.3142 or g.208017.CDS.3479 or g.208017.CDS.2440

8. UDP-N-acetylglucosamine 1-carboxyvinyltransferase (EC 2.5.1.7)
   Phosphoenolpyruvate + UDP-N-acetyl-alpha-D-glucosamine(2-) ⇌ phosphate + UDP-N-acetyl-3-O-(1-carboxyvinyl)-D-glucosamine  (cytosol)
   Genes: g.208017.CDS.664 or g.208017.CDS.1830

Genes: g.208017.CDS.3341, g.208017.CDS.2074, g.208017.CDS.2547, g.208017.CDS.3585, g.208017.CDS.2148, g.208017.CDS.3142, g.208017.CDS.3479, g.208017.CDS.2440, g.208017.CDS.664, g.208017.CDS.1830, g.208017.CDS.1329, g.208017.CDS.1159, g.208017.CDS.1115

Subsystem: Aminosugar metabolism